One subsystem of KBase model GCF_000017165.1, a genome-scale metabolic model of Methanococcus vannielii SB: 7 reactions and 9 genes.
The model file names no subsystems; reactions are grouped by the subsystem or pathway that their identifiers have in BiGG, VMH, KEGG or MetaCyc, so a group may be only a fragment of its pathway.

- H2O [cytosol] + ATP [cytosol] + Cbl [extracellular space] => ADP [cytosol] + Phosphate [cytosol] + H+ [cytosol] + Cbl [cytosol]. Cob(1)alamin transport via ABC system (EC 3.6.3.33), encoded by MEVAN_RS00660 and MEVAN_RS00675 and MEVAN_RS00670 and MEVAN_RS00665.
- H2O [cytosol] + ATP [cytosol] + Taurine [extracellular space] => ADP [cytosol] + Phosphate [cytosol] + H+ [cytosol] + Taurine [cytosol]. ATP phosphohydrolase (taurine-importing) (EC 3.6.3.36, 3.A.1.17.-), encoded by MEVAN_RS02915.
- H2O [cytosol] + ATP [cytosol] + BET [extracellular space] => ADP [cytosol] + Phosphate [cytosol] + H+ [cytosol] + BET [cytosol]. Glycine betaine transport via ABC system (EC 3.A.1.12.-), encoded by (MEVAN_RS00285 and MEVAN_RS00280 and MEVAN_RS00275) or MEVAN_RS00275.
- Formate [extracellular space] + H+ [extracellular space] <=> Formate [cytosol] + H+ [cytosol]. formate transport in via proton symport, encoded by MEVAN_RS03125.
- H2O [cytosol] + ATP [cytosol] + crotonobetaine [extracellular space] => ADP [cytosol] + Phosphate [cytosol] + H+ [cytosol] + crotonobetaine [cytosol]. Crotono-betaine ABC transport, encoded by MEVAN_RS00280 and MEVAN_RS00285 and MEVAN_RS00275.
- D-Glucose [extracellular space] + Phosphoenolpyruvate [cytosol] => Pyruvate [cytosol] + D-glucose-6-phosphate [cytosol]. D-glucose transport via PEP:Pyr PTS, no gene assigned.
- Mn2+ [extracellular space] + H+ [extracellular space] => Mn2+ [cytosol] + H+ [cytosol]. manganese transport in via proton symport (EC 2.A.55.-.-), no gene assigned.

Subsystem: Transport, Inner Membrane